# Glycolysis / Gluconeogenesis - Flavobacterium branchiophilum
KEGG pathway fbr00010
Organism: Flavobacterium branchiophilum (Prokaryotes > Bacteria > Bacteroidota > Flavobacterium)
Genes are placed on KEGG's reference pathway by orthology. The organism may not use every step.
Only part of this genome's gene assignments is listed here.
Class: Metabolism > Carbohydrate metabolism

Glycolysis is the process of converting glucose into pyruvate and generating small amounts of ATP (energy) and NADH (reducing power). It is a central pathway that produces important precursor metabolites: six-carbon compounds of glucose-6P and fructose-6P and three-carbon compounds of glycerone-P, glyceraldehyde-3P, glycerate-3P, phosphoenolpyruvate, and pyruvate. Acetyl-CoA, another important precursor metabolite, is produced by oxidative decarboxylation of pyruvate. When the enzyme genes of this pathway are examined in completely sequenced genomes, the reaction steps of three-carbon compounds from glycerone-P to pyruvate form a conserved core module, which is found in almost all organisms and which sometimes contains operon structures in bacterial genomes. Gluconeogenesis is a synthesis pathway of glucose from noncarbohydrate precursors. It is essentially a reversal of glycolysis with minor variations of alternative paths.

## Gluconeogenesis, oxaloacetate => fructose-6P (module M00003, complete in this genome)
1) Oxaloacetate => Phosphoenolpyruvate. ATP + Oxaloacetate <=> ADP + Phosphoenolpyruvate + CO2 (R00341, EC 4.1.1.49). Catalysed by phosphoenolpyruvate carboxykinase (ATP): pckA (FBFL15_1488).
2) Phosphoenolpyruvate <=> 2-Phospho-D-glycerate. 2-Phospho-D-glycerate <=> Phosphoenolpyruvate + H2O (R00658, EC 4.2.1.11). Catalysed by enolase 1/2/3: eno (FBFL15_2542).
3) 2-Phospho-D-glycerate <=> 3-Phospho-D-glycerate (R01518, EC 5.4.2.12). Catalysed by 2,3-bisphosphoglycerate-independent phosphoglycerate mutase: gpmI (FBFL15_0359).
4) 3-Phospho-D-glycerate <=> 3-Phospho-D-glyceroyl phosphate. ATP + 3-Phospho-D-glycerate <=> ADP + 3-Phospho-D-glyceroyl phosphate (R01512, EC 2.7.2.3). Catalysed by phosphoglycerate kinase: pgk (FBFL15_0176).
5) 3-Phospho-D-glyceroyl phosphate <=> D-Glyceraldehyde 3-phosphate. D-Glyceraldehyde 3-phosphate + Orthophosphate + NAD+ <=> 3-Phospho-D-glyceroyl phosphate + NADH + H+ (R01061, EC 1.2.1.12). Catalysed by glyceraldehyde 3-phosphate dehydrogenase (phosphorylating): gapA2 (FBFL15_0804), gapA3 (FBFL15_1749), gapA1 (FBFL15_2148).
6) D-Glyceraldehyde 3-phosphate <=> Glycerone phosphate (R01015, EC 5.3.1.1). Catalysed by triosephosphate isomerase (TIM): tpiA (FBFL15_1219).
7) Glycerone phosphate + D-Glyceraldehyde 3-phosphate <=> D-Fructose 1,6-bisphosphate. D-Fructose 1,6-bisphosphate <=> Glycerone phosphate + D-Glyceraldehyde 3-phosphate (R01068, EC 4.1.2.13). Catalysed by fructose-bisphosphate aldolase, class II: fbaA (FBFL15_0551).
8) D-Fructose 1,6-bisphosphate => D-Fructose 6-phosphate. D-Fructose 1,6-bisphosphate + H2O <=> D-Fructose 6-phosphate + Orthophosphate (R00762, EC 3.1.3.11). Catalysed by fructose-1,6-bisphosphatase I: fbp (FBFL15_2717).

## Pyruvate oxidation, pyruvate => acetyl-CoA (module M00307, complete in this genome)
1) Pyruvate + Thiamin diphosphate => 2-(alpha-Hydroxyethyl)thiamine diphosphate. Pyruvate + Thiamin diphosphate <=> 2-(alpha-Hydroxyethyl)thiamine diphosphate + CO2 (R00014, EC 1.2.4.1). Catalysed by pyruvate dehydrogenase E1 component subunit alpha: pdhA (FBFL15_2399); pyruvate dehydrogenase E1 component subunit beta: pdhB (FBFL15_0585).
2) 2-(alpha-Hydroxyethyl)thiamine diphosphate + Enzyme N6-(lipoyl)lysine <=> [Dihydrolipoyllysine-residue acetyltransferase] S-acetyldihydrolipoyllysine + Thiamin diphosphate (R03270, EC 1.2.4.1). Catalysed by pyruvate dehydrogenase E1 component subunit alpha: pdhA; pyruvate dehydrogenase E1 component subunit beta: pdhB.
3) [Dihydrolipoyllysine-residue acetyltransferase] S-acetyldihydrolipoyllysine <=> Acetyl-CoA + Enzyme N6-(dihydrolipoyl)lysine. Acetyl-CoA + Enzyme N6-(dihydrolipoyl)lysine <=> CoA + [Dihydrolipoyllysine-residue acetyltransferase] S-acetyldihydrolipoyllysine (R02569, EC 2.3.1.12). Catalysed by pyruvate dehydrogenase E2 component (dihydrolipoyllysine-residue acetyltransferase): pdhC (FBFL15_2398).
Alternative to steps 1-3: Pyruvate => Acetyl-CoA. Pyruvate + CoA + NAD+ <=> Acetyl-CoA + CO2 + NADH + H+ (R00209, EC 1.2.1.104). Catalysed by pyruvate dehydrogenase E1 component subunit alpha: pdhA; pyruvate dehydrogenase E1 component subunit beta: pdhB; dihydrolipoyl dehydrogenase: lpdA2 (FBFL15_1151), lpdA1 (FBFL15_1573); pyruvate dehydrogenase E2 component (dihydrolipoyllysine-residue acetyltransferase): pdhC.
4) Enzyme N6-(dihydrolipoyl)lysine <=> Enzyme N6-(lipoyl)lysine. Enzyme N6-(dihydrolipoyl)lysine + NAD+ <=> Enzyme N6-(lipoyl)lysine + NADH + H+ (R07618, EC 1.8.1.4). Catalysed by dihydrolipoyl dehydrogenase: lpdA2, lpdA1.

## Glycolysis (Embden-Meyerhof pathway), glucose => pyruvate (module M00001, partly present)
1) alpha-D-Glucose => alpha-D-Glucose 6-phosphate. Reaction R01786 or R02189 or R09085.
2) alpha-D-Glucose 6-phosphate <=> D-Fructose 6-phosphate (R13199, EC 5.3.1.9). Catalysed by glucose-6-phosphate isomerase: pgi (FBFL15_0198).
3) D-Fructose 6-phosphate => D-Fructose 1,6-bisphosphate. ATP + D-Fructose 6-phosphate <=> ADP + D-Fructose 1,6-bisphosphate (R00756, EC 2.7.1.11). Catalysed by 6-phosphofructokinase 1: pfkA (FBFL15_1750).
4) D-Fructose 1,6-bisphosphate <=> Glycerone phosphate + D-Glyceraldehyde 3-phosphate. Reaction R01068 (fbaA), as in step 7 of module M00003.
5) Glycerone phosphate <=> D-Glyceraldehyde 3-phosphate. Reaction R01015 (tpiA), as in step 6 of module M00003.
6) D-Glyceraldehyde 3-phosphate <=> 3-Phospho-D-glyceroyl phosphate. Reaction R01061 (gapA2, gapA3, gapA1), as in step 5 of module M00003.
7) 3-Phospho-D-glyceroyl phosphate <=> 3-Phospho-D-glycerate. Reaction R01512 (pgk), as in step 4 of module M00003.
8) 3-Phospho-D-glycerate <=> 2-Phospho-D-glycerate. Reaction R01518 (gpmI), as in step 3 of module M00003.
9) 2-Phospho-D-glycerate <=> Phosphoenolpyruvate. Reaction R00658 (eno), as in step 2 of module M00003.
10) Phosphoenolpyruvate => Pyruvate. ATP + Pyruvate <=> ADP + Phosphoenolpyruvate (R00200, EC 2.7.1.40). Catalysed by pyruvate kinase: pykA (FBFL15_0242).

## Further reactions
alpha-D-Glucose 6-phosphate <=> beta-D-Glucose 6-phosphate (R02739, EC 5.3.1.9). Catalysed by glucose-6-phosphate isomerase: pgi.
alpha-D-Glucose 6-phosphate <=> beta-D-Fructose 6-phosphate (R02740, EC 5.3.1.9). Catalysed by glucose-6-phosphate isomerase: pgi.
D-Glyceraldehyde 3-phosphate => 3-Phospho-D-glycerate. D-Glyceraldehyde 3-phosphate + NADP+ + H2O <=> 3-Phospho-D-glycerate + NADPH + H+ (R01058, EC 1.2.1.9). Catalysed by glyceraldehyde-3-phosphate dehydrogenase (NADP+): gapN (FBFL15_0591).
Acetate => Acetyl-CoA. ATP + Acetate + CoA <=> AMP + Diphosphate + Acetyl-CoA (R00235, EC 6.2.1.1). Catalysed by acetyl-CoA synthetase: acsA (FBFL15_1793).
Acetaldehyde <=> Acetate. Acetaldehyde + NAD+ + H2O <=> Acetate + NADH + H+ (R00710, EC 1.2.1.3). Catalysed by aldehyde dehydrogenase (NAD+): aldH (FBFL15_1538).
Acetaldehyde <=> Acetate. Acetaldehyde + NADP+ + H2O <=> Acetate + NADPH + H+ (R00711, EC 1.2.1.-). Catalysed by aldehyde dehydrogenase: aldA (FBFL15_1270).
D-Glucose 1-phosphate <=> alpha-D-Glucose 6-phosphate (R00959, EC 5.4.2.2). Catalysed by phosphoglucomutase: FBFL15_2449.

## Modules complete in this genome
Glycolysis, core module involving three-carbon compounds (M00002)
Gluconeogenesis, oxaloacetate => fructose-6P (M00003)
Pyruvate oxidation, pyruvate => acetyl-CoA (M00307)
